Pathway: Ribosome - Frigoriglobus tundricola
KEGG pathway ftj03010
Organism: Frigoriglobus tundricola (Prokaryotes > Bacteria > Planctomycetota > Frigoriglobus)
Genes are placed on KEGG's reference pathway by orthology. The organism may not use every step.
Class: Genetic Information Processing > Translation

[Genes]
- FTUN_4887: SSU ribosomal protein S1p [K02945]
- FTUN_6945: SSU ribosomal protein S1p [K02945]
- FTUN_1016: SSU ribosomal protein S2p (SAe) [K02967]
- FTUN_5098: SSU ribosomal protein S3p (S3e) [K02982]
- FTUN_3977: 30S ribosomal protein S4 [K02986]
- FTUN_5109: SSU ribosomal protein S5p (S2e) [K02988]
- FTUN_1780: hypothetical protein [K02990]
- FTUN_7266: SSU ribosomal protein S7p (S5e) [K02992]
- FTUN_5106: SSU ribosomal protein S8p (S15Ae) [K02994]
- FTUN_1205: SSU ribosomal protein S9p (S16e) [K02996]
- FTUN_5091: SSU ribosomal protein S10p (S20e) [K02946]
- FTUN_3976: SSU ribosomal protein S11p (S14e) [K02948]
- FTUN_7265: SSU ribosomal protein S12p (S23e) [K02950]
- FTUN_3975: SSU ribosomal protein S13p (S18e) [K02952]
- FTUN_5105: 30S ribosomal protein S14 type Z [K02954]
- FTUN_2753: SSU ribosomal protein S15p (S13e) [K02956]
- FTUN_0169: SSU ribosomal protein S16p [K02959]
- FTUN_5101: SSU ribosomal protein S17p (S11e) [K02961]
- FTUN_7358: 30S ribosomal protein S18 [K02963]
- FTUN_5096: SSU ribosomal protein S19p (S15e) [K02965]
- FTUN_1014: SSU ribosomal protein S20p [K02968]
- FTUN_3005: hypothetical protein [K02970]
- FTUN_6149: hypothetical protein [K02970]
- FTUN_7692: hypothetical protein [K02970]
- FTUN_0291: hypothetical protein [K02970]
- FTUN_0327: hypothetical protein [K02970]
- FTUN_7258: LSU ribosomal protein L1p (L10Ae) [K02863]
- FTUN_5094: LSU ribosomal protein L2p (L8e) [K02886]
- FTUN_2391: LSU ribosomal protein L3p (L3e) [K02906]
- FTUN_5092: LSU ribosomal protein L4p (L1e) [K02926]
- FTUN_5104: LSU ribosomal protein L5p (L11e) [K02931]
- FTUN_5107: LSU ribosomal protein L6p (L9e) [K02933]
- FTUN_7260: LSU ribosomal protein L7p/L12p (P1/P2) [K02935]
- FTUN_1778: LSU ribosomal protein L9p [K02939]
- FTUN_7259: hypothetical protein [K02864]
- FTUN_7257: LSU ribosomal protein L11p (L12e) [K02867]
- FTUN_1204: LSU ribosomal protein L13p (L13Ae) [K02871]
- FTUN_5102: LSU ribosomal protein L14p (L23e) [K02874]
- FTUN_5110: LSU ribosomal protein L15p (L27Ae) [K02876]
- FTUN_5099: LSU ribosomal protein L16p (L10e) [K02878]
- FTUN_3979: LSU ribosomal protein L17p [K02879]
- FTUN_5108: LSU ribosomal protein L18p (L5e) [K02881]
- FTUN_0167: LSU ribosomal protein L19p [K02884]
- FTUN_7226: LSU ribosomal protein L20p [K02887]
- FTUN_6833: LSU ribosomal protein L21p [K02888]
- FTUN_5097: LSU ribosomal protein L22p (L17e) [K02890]
- FTUN_5093: LSU ribosomal protein L23p (L23Ae) [K02892]
- FTUN_5103: LSU ribosomal protein L24p (L26e) [K02895]
- FTUN_1783: hypothetical protein [K02897]
- FTUN_4544: LSU ribosomal protein L27p [K02899]
- FTUN_2288: 50S ribosomal protein L28 [K02902]
- FTUN_4370: 50S ribosomal protein L31 type B [K02909]
- FTUN_6394: 50S ribosomal protein L32 [K02911]
- FTUN_6764: hypothetical protein [K02913]
- FTUN_0152: hypothetical protein [K02914]
- FTUN_7225: LSU ribosomal protein L35p [K02916]
- FTUN_3974: 50S ribosomal protein L36 [K02919]
- FTUN_1010: 16S ribosomal RNA [K01977]
